Organism: Spirilliplanes yamanashiensis. Proteins placed by automatic annotation (unreviewed entries).

Sub-pathway: IMP from 5-formamido-1-(5-phospho-D-ribosyl)imidazole-4-carboxamide
Step 1 of 1: IMP cyclohydrolase (EC 3.5.4.10); phosphoribosylaminoimidazolecarboxamide formyltransferase (EC 2.1.2.3). Genes: purH (Sya03_36020, A0A8J3YA41)
  IMP + H2O = 5-formamido-1-(5-phospho-D-ribosyl)imidazole-4-carboxamide [RHEA:18445]
  (6R)-10-formyltetrahydrofolate + 5-amino-1-(5-phospho-beta-D-ribosyl)imidazole-4-carboxamide = 5-formamido-1-(5-phospho-D-ribosyl)imidazole-4-carboxamide + (6S)-5,6,7,8-tetrahydrofolate [RHEA:22192]

Sub-pathway: N(1)-(5-phospho-D-ribosyl)glycinamide from 5-phospho-alpha-D-ribose 1-diphosphate
Step 1 of 2: amidophosphoribosyltransferase (EC 2.4.2.14). Genes: purF (Sya03_21220, A0A8J3Y7K4)
  5-phospho-beta-D-ribosylamine + L-glutamate + diphosphate = 5-phospho-alpha-D-ribose 1-diphosphate + L-glutamine + H2O [RHEA:14905]
Step 2 of 2: phosphoribosylamine--glycine ligase (EC 6.3.4.13). Genes: purD (Sya03_21130, A0A8J3Y6H8)
  5-phospho-beta-D-ribosylamine + glycine + ATP = N(1)-(5-phospho-beta-D-ribosyl)glycinamide + ADP + phosphate + H(+) [RHEA:17453]

Sub-pathway: N(2)-formyl-N(1)-(5-phospho-D-ribosyl)glycinamide from N(1)-(5-phospho-D-ribosyl)glycinamide (10-formyl THF route)
Step 1 of 1: phosphoribosylglycinamide formyltransferase 1 (EC 2.1.2.2). Genes: purN (Sya03_36010, A0A8J3YA00)
  N(1)-(5-phospho-beta-D-ribosyl)glycinamide + (6R)-10-formyltetrahydrofolate = N(2)-formyl-N(1)-(5-phospho-beta-D-ribosyl)glycinamide + (6S)-5,6,7,8-tetrahydrofolate + H(+) [RHEA:15053]

Sub-pathway: 5-amino-1-(5-phospho-D-ribosyl)imidazole from N(2)-formyl-N(1)-(5-phospho-D-ribosyl)glycinamide
Step 1 of 2: phosphoribosylformylglycinamidine synthase (EC 6.3.5.3). Genes: purS (Sya03_21170, A0A8J3Y749), purL_2 (Sya03_21190, A0A8J3Y7C1)
  N(2)-formyl-N(1)-(5-phospho-beta-D-ribosyl)glycinamide + L-glutamine + ATP + H2O = 2-formamido-N(1)-(5-O-phospho-beta-D-ribosyl)acetamidine + L-glutamate + ADP + phosphate + H(+) [RHEA:17129]
Step 1 of 2: phosphoribosylformylglycinamidine synthase (EC 6.3.5.3); glutaminase (EC 3.5.1.2). Genes: purL_1 (Sya03_21180, A0A8J3Y6I6)
  N(2)-formyl-N(1)-(5-phospho-beta-D-ribosyl)glycinamide + L-glutamine + ATP + H2O = 2-formamido-N(1)-(5-O-phospho-beta-D-ribosyl)acetamidine + L-glutamate + ADP + phosphate + H(+) [RHEA:17129]
  L-glutamine + H2O = L-glutamate + NH4(+) [RHEA:15889]
Step 2 of 2: phosphoribosylformylglycinamidine cyclo-ligase (EC 6.3.3.1). Genes: purM (Sya03_21230, A0A8J4DII0)
  2-formamido-N(1)-(5-O-phospho-beta-D-ribosyl)acetamidine + ATP = 5-amino-1-(5-phospho-beta-D-ribosyl)imidazole + ADP + phosphate + H(+) [RHEA:23032]

Sub-pathway: 5-amino-1-(5-phospho-D-ribosyl)imidazole-4-carboxylate from 5-amino-1-(5-phospho-D-ribosyl)imidazole (N5-CAIR route)
Step 1 of 2: 5-(carboxyamino)imidazole ribonucleotide synthase (EC 6.3.4.18). Genes: purK (Sya03_36920, A0A8J3YAB2)
  5-amino-1-(5-phospho-beta-D-ribosyl)imidazole + hydrogencarbonate + ATP = 5-carboxyamino-1-(5-phospho-D-ribosyl)imidazole + ADP + phosphate + 2 H(+) [RHEA:19317]
Step 2 of 2: 5-(carboxyamino)imidazole ribonucleotide mutase (EC 5.4.99.18). Genes: purE (Sya03_36930, A0A8J3Y985)
  5-carboxyamino-1-(5-phospho-D-ribosyl)imidazole + H(+) = 5-amino-1-(5-phospho-D-ribosyl)imidazole-4-carboxylate [RHEA:13193]

Sub-pathway: 5-amino-1-(5-phospho-D-ribosyl)imidazole-4-carboxamide from 5-amino-1-(5-phospho-D-ribosyl)imidazole-4-carboxylate
Step 1 of 2: phosphoribosylaminoimidazolesuccinocarboxamide synthase (EC 6.3.2.6). Genes: purC (Sya03_03890, A0A8J3Y401)
  5-amino-1-(5-phospho-D-ribosyl)imidazole-4-carboxylate + L-aspartate + ATP = (2S)-2-[5-amino-1-(5-phospho-beta-D-ribosyl)imidazole-4-carboxamido]succinate + ADP + phosphate + 2 H(+) [RHEA:22628]
Step 2 of 2: adenylosuccinate lyase (EC 4.3.2.2). Genes: purB (Sya03_21150, A0A8J3Y6M6)
  N(6)-(1,2-dicarboxyethyl)-AMP = fumarate + AMP [RHEA:16853]
  (2S)-2-[5-amino-1-(5-phospho-beta-D-ribosyl)imidazole-4-carboxamido]succinate = 5-amino-1-(5-phospho-beta-D-ribosyl)imidazole-4-carboxamide + fumarate [RHEA:23920]

Pathway: IMP biosynthesis via de novo pathway (purine metabolism) in Spirilliplanes yamanashiensis.
